Clusters of the STRING functional association network
Organism: Campylobacter hepaticus
Each line gives the genes, then the name.

napA, napG, napH, OCC26272.1, OCC26273.1, napD -> Mixed, incl. Periplasm, and 4Fe-4S binding domain
OCC26339.1, OCC26340.1, OCC26341.1, OCC26342.1, OCC26344.1, OCC26650.1, nifS, OCC26652.1 -> Mixed, incl. Iron-sulfur cluster assembly, and DHH phosphoesterase superfamily
OCC27030.1, OCC26639.1, OCC26640.1, OCC26647.1, OCC26648.1, OCC26649.1, OCC26538.1, OCC26541.1 -> Mixed, incl. Cation/H+ exchanger, and LSM domain superfamily
OCC26052.1, secD, secF, OCC26057.1, OCC26058.1, OCC26118.1, OCC26059.1, OCC26060.1, mfd, OCC26062.1, thiD, thiE, OCC26086.1, mutS2, OCC26088.1, dapE, thiS, thiF, OCC26092.1, OCC26093.1, OCC26094.1, thiH, OCC26120.1, OCC26096.1, OCC26097.1, OCC26098.1, yaaA, thiC -> Mixed, incl. Thiamine metabolic process, and Nucleus
OCC26086.1, mutS2, OCC26088.1, dapE, thiS, thiF, OCC26092.1, OCC26093.1, OCC26094.1, thiH, OCC26120.1, OCC26096.1, OCC26097.1, OCC26098.1, yaaA -> Mixed, incl. Thiamine metabolic process, and Nucleus
OCC26088.1, dapE, thiS, thiF, OCC26092.1, OCC26093.1, OCC26094.1, thiH, OCC26120.1, OCC26096.1 -> Mixed, incl. Thiamine metabolic process, and Nucleus
thiS, thiF, OCC26092.1, thiH, OCC26120.1 -> Thiamine metabolic process
OCC26052.1, secD, secF, OCC26057.1, OCC26058.1, OCC26118.1, OCC26059.1, OCC26060.1, mfd, OCC26062.1, thiD, thiE, thiC -> Mixed, incl. Thiamine diphosphate metabolic process, and SecD/SecF GG Motif
secD, secF, OCC26118.1, OCC26059.1, OCC26060.1, mfd -> Mixed, incl. SecD/SecF GG Motif, and UvrB, interaction domain
OCC26927.1, OCC26928.1, OCC26930.1, OCC26932.1, OCC26933.1, OCC26935.1 -> Mixed, incl. Dihydrobiopterin metabolic process, and RNA pseudouridylate synthase
OCC26912.1, OCC26913.1, priA, rimO, tilS -> Mixed, incl. PP-loop family, and Primosome
OCC27019.1, OCC27020.1, OCC27021.1, pnp, OCC27027.1, OCC27029.1, OCC26902.1, OCC26903.1, ung, mutY, OCC25977.1, xth, OCC26662.1, OCC26664.1, pyrC -> Mixed, incl. DNA N-glycosylase activity, and Integral component of plasma membrane
OCC27020.1, OCC27021.1, pnp, OCC27027.1, OCC27029.1 -> Mixed, incl. Uracil-DNA glycosylase-like, and K Homology domain, type 1 superfamily
ung, mutY, OCC25977.1, xth, OCC26662.1, OCC26664.1, pyrC -> Mixed, incl. Base excision repair, and Dihydroorotase activity
hemE, OCC26474.1, lspA, hemJ, OCC26325.1, OCC26326.1, OCC26327.1, OCC26328.1, OCC26329.1, hemL, OCC26331.1, lepB, OCC26065.1, OCC26117.1, A2J15_05415, OCC25739.1, livG, OCC25741.1, OCC25742.1, OCC25758.1, OCC25760.1, hemN, OCC26723.1, hemC, hemA, OCC26733.1, OCC26734.1, hemH, A2J15_07540 -> Mixed, incl. Heme metabolic process, and Quorum sensing
hemE, OCC26474.1, lspA, hemJ, OCC26325.1, OCC26326.1, OCC26327.1, OCC26328.1, OCC26329.1, hemL, OCC26331.1, lepB, OCC26065.1, OCC25742.1, OCC25758.1, OCC25760.1, hemN, OCC26723.1, hemC, hemA, OCC26733.1, OCC26734.1, hemH -> Mixed, incl. Heme metabolic process, and Cytochrome c
hemE, OCC26474.1, lspA, hemJ, hemL, OCC26065.1, OCC25742.1, OCC25758.1, OCC25760.1, hemN, OCC26723.1, hemC, hemA, OCC26733.1, OCC26734.1, hemH -> Heme metabolic process, and Aspartic-type peptidase activity
hemE, hemL, OCC26065.1, OCC25742.1, OCC25758.1, hemC, hemA, hemH -> Porphyrin biosynthesis
OCC26474.1, lspA, hemJ, OCC25760.1, hemN -> Mixed, incl. Aspartic-type peptidase activity, and Coproporphyrinogen oxidase activity
OCC26325.1, OCC26326.1, OCC26327.1, OCC26328.1, OCC26329.1, OCC26331.1 -> Mixed, incl. FlhB HrpN YscU SpaS Family, and Sugar transporter, conserved site
A2J15_05415, OCC25739.1, livG, OCC25741.1, A2J15_07540 -> ABC transporter, permease, and Leucine binding
OCC26904.1, OCC26955.1, era, OCC26958.1, OCC26528.1, OCC26529.1, OCC26530.1 -> Mixed, incl. K Homology domain, type 2, and Regulation of translational initiation
metF, metE, OCC27069.1, luxS, OCC26262.1, OCC26263.1, OCC26264.1, metN, OCC26267.1, OCC26179.1, OCC26051.1, OCC25883.1, metA, OCC26791.1 -> Sulfur amino acid metabolic process, and NlpA lipoprotein
metF, metE, OCC26051.1, OCC25883.1, metA, OCC26791.1 -> Homoserine metabolic process, and UROD/MetE-like superfamily
rpoZ, rpoA, nusA, nusG, rpoB, rpoC -> RNA polymerase, and Transcription termination
OCC27069.1, OCC26262.1, OCC26263.1, OCC26264.1, metN -> NlpA lipoprotein, and Sulfur compound transport
ald, lgt, OCC26523.1, OCC26524.1, trmA, OCC26310.1, OCC26312.1, OCC26313.1, OCC26314.1, OCC26362.1, trmL, OCC26364.1, OCC26365.1, OCC26366.1, OCC26367.1, OCC26368.1, OCC26369.1, OCC26802.1, OCC26587.1, OCC26559.1, OCC26560.1 -> Mostly uncharacterized, incl. Alanine metabolic process, and tRNA methylation
ald, trmA, OCC26310.1, OCC26312.1, OCC26313.1, OCC26314.1, OCC26362.1, trmL, OCC26364.1, OCC26365.1, OCC26366.1, OCC26367.1, OCC26368.1, OCC26369.1, OCC26587.1 -> Mixed, incl. Alanine metabolic process, and tRNA methylation
trmL, OCC26365.1, OCC26366.1, OCC26367.1, OCC26368.1, OCC26369.1 -> Mixed, incl. Polyphosphate kinase complex, and Positive regulation of transport
trmA, OCC26310.1, OCC26312.1, OCC26313.1, OCC26314.1 -> Mixed, incl. Na+/H+ antiporter family, and S-methyltransferase activity
lgt, OCC26523.1, OCC26524.1, OCC26802.1, OCC26559.1, OCC26560.1 -> Mixed, incl. HIT domain, and Regulation of cell death
OCC27037.1, OCC27053.1, OCC27054.1, OCC27055.1, OCC27056.1, adhP, OCC26488.1, OCC26144.1, OCC26145.1, OCC26146.1, OCC26147.1, glpK, OCC25876.1, OCC25877.1, A2J15_05080, OCC25851.1, OCC25762.1, truD, thiL, OCC26545.1, OCC26546.1, rsmD, OCC26550.1, OCC26551.1, OCC26553.1, OCC26554.1 -> Mixed, incl. Organic hydroxy compound metabolic process, and Cysteine-rich domain
OCC27037.1, OCC27053.1, OCC27054.1, OCC27055.1, OCC27056.1, adhP, OCC26488.1, OCC26144.1, OCC26145.1, OCC26146.1, OCC26147.1, glpK, OCC25876.1, OCC25877.1, A2J15_05080, OCC25851.1, OCC25762.1 -> Mixed, incl. Organic hydroxy compound metabolic process, and Cysteine-rich domain
OCC27037.1, OCC27053.1, OCC27054.1, OCC27055.1, OCC27056.1, OCC26488.1, OCC26144.1, OCC26145.1, OCC26146.1, OCC26147.1, OCC25851.1, OCC25762.1 -> Mixed, incl. Lactate metabolic process, and Cysteine-rich domain
OCC27037.1, OCC27055.1, OCC26488.1, OCC25851.1, OCC25762.1 -> Phosphoglycolate phosphatase-like, domain 2, and FAD binding
adhP, glpK, OCC25876.1, OCC25877.1, A2J15_05080 -> Polyol catabolic process, and Zinc-binding dehydrogenase
truD, thiL, OCC26545.1, OCC26546.1, rsmD -> Mixed, incl. Lactate oxidation, and tRNA pseudouridine synthesis
pseI, OCC26977.1, pseH, pseF, pseC, pseB, OCC27108.1, neuC, OCC27110.1, OCC27111.1, OCC27113.1, OCC26324.1, OCC26016.1, galE, OCC26018.1, OCC26019.1, OCC26020.1, OCC26021.1, OCC26022.1, OCC26023.1, pglC, OCC26025.1, OCC26026.1, pglF, OCC26028.1, prmA, ftsH, OCC26032.1, pssA, A2J15_07055, OCC26571.1, fcl, A2J15_07075, OCC26574.1, OCC26575.1, A2J15_07380, OCC26386.1, A2J15_07415, A2J15_07530 -> Mixed, incl. Protein glycosylation, and O-Antigen nucleotide sugar biosynthesis
OCC26324.1, OCC26016.1, galE, OCC26018.1, OCC26019.1, OCC26020.1, OCC26021.1, OCC26022.1, OCC26023.1, pglC, OCC26025.1, OCC26026.1, pglF, OCC26028.1, prmA, ftsH, OCC26032.1, pssA, A2J15_07055, OCC26571.1, fcl, A2J15_07075, OCC26574.1, OCC26575.1, A2J15_07380, OCC26386.1, A2J15_07415, A2J15_07530 -> Mixed, incl. Protein glycosylation, and Glycosyltransferase 2-like
OCC26324.1, OCC26016.1, galE, OCC26018.1, OCC26019.1, OCC26020.1, OCC26021.1, OCC26022.1, OCC26023.1, pglC, OCC26025.1, OCC26026.1, pglF, OCC26028.1, prmA, ftsH, OCC26032.1, pssA -> Protein glycosylation, and Phosphatidylserine decarboxylase
